Butanoate metabolism in Rubrivivax rivuli

Class: Lipid metabolism. Proteins placed by automatic annotation (unreviewed entries).

Member: hydroxybutyrate-dimer hydrolase (EC 3.1.1.22). Genes: EOE66_20435 (A0A437R952)
  (3R)-hydroxybutanoate dimer + H2O = 2 (R)-3-hydroxybutanoate + H(+) [RHEA:10172]
